Organism: Brassica oleracea var. oleracea
Source: Boleracea_oleraceaCyc enzyme list, placed on PMN pathways by enzyme name (computationally predicted pathway/genome database)

Steps:
1. violaxanthin => trans-neoxanthin (EC 5.3.99.9)
   enzyme: neoxanthin synthase, encoded by Bo2g055390
2. trans-neoxanthin => 9'-cis-neoxanthin (EC 5.2.1)
   no enzyme is linked to this step in the database
3. 9'-cis-neoxanthin + dioxygen => 2-cis,4-trans-xanthoxin + (3S,5R,6R)-3,5-dihydroxy-6,7-didehydro-5,6-dihydro-12'-apo-β-caroten-12'-al (EC 1.13.11.51)
   enzyme: 9-cis-epoxycarotenoid dioxygenase, encoded by Bo3g066190, Bo6g122000, Bo1g019460, Bo5g130280, Bo5g062360, Bo2g093400, Bo1g020270, Bo7g105930, Bo3g158650, Bo7g038710
4. 2-cis,4-trans-xanthoxin + NAD+ => (+)-cis-abscisic aldehyde + NADH + H+ (EC 1.1.1.288)
   enzyme: xanthoxin dehydrogenase, encoded by Bo7g101110, Bo6g028000, Bo7g083890, Bo1g101620, Bo00285s460, Bo8g081390, Bo00285s450
5. (+)-cis-abscisic aldehyde + H2O + dioxygen => H+ + 2-cis-abscisate + hydrogen peroxide (EC 1.2.3.14)
   no enzyme is linked to this step in the database

Genes (18): Bo2g055390, Bo3g066190, Bo6g122000, Bo1g019460, Bo5g130280, Bo5g062360, Bo2g093400, Bo1g020270, Bo7g105930, Bo3g158650, Bo7g038710, Bo7g101110, Bo6g028000, Bo7g083890, Bo1g101620, Bo00285s460, Bo8g081390, Bo00285s450

The pathway described above is: abscisic acid biosynthesis

Identifier: PWY-695
Synonyms: ABA synthesis
Pathway class: Abscisic Acid Biosynthesis
Linked pathways: 2-cis-abscisate -> abscisic acid degradation to phaseic acid -> abscisic acid degradation by glucosylation
Expected taxonomic range: Embryophyta
Evidence in the reference record: experimental
References: PMID 15862093, 12692318

Summary (from the reference record of this pathway):
Abscisic acid was initially thought to induce abscission of leaves. Now, however, abscission is known to be regulated by ethylene. Accumulation of ABA during seed development has been associated with maturation of the seed, development of desiccation tolerance and suppression of vivipary. Rapid increases of ABA has also been linked to water stress-induced closure of stomata. (Buchanan et al, Biochemistry and Molecular Biology of Plants).
